S-adenosyl-L-methionine biosynthesis in Thalassococcus profundi

Class: Amino-acid biosynthesis. Proteins placed by automatic annotation (unreviewed entries).

Sub-pathway: S-adenosyl-L-methionine from L-methionine
Step 1 of 1: methionine adenosyltransferase (EC 2.5.1.6). Genes: metK (DU478_12925, A0A369TS86)
  L-methionine + ATP + H2O = S-adenosyl-L-methionine + phosphate + diphosphate [RHEA:21080]
